L-leucine biosynthesis in Martelella mediterranea DSM 17316

Class: Amino-acid biosynthesis. Proteins placed by automatic annotation (unreviewed entries).

Sub-pathway: L-leucine from 3-methyl-2-oxobutanoate
Step 1 of 4: 2-isopropylmalate synthase (EC 2.3.3.13). Genes: leuA_2 (Mame_04080, A0A1U9Z6X5)
  3-methyl-2-oxobutanoate + acetyl-CoA + H2O = (2S)-2-isopropylmalate + CoA + H(+) [RHEA:21524]
Step 2 of 4: 3-isopropylmalate dehydratase (EC 4.2.1.33). Genes: leuD (Mame_02081, A0A1U9Z154), leuC (Mame_04214, A0A1U9Z702)
  (2R,3S)-3-isopropylmalate = (2S)-2-isopropylmalate [RHEA:32287]
Step 3 of 4: 3-isopropylmalate dehydrogenase (EC 1.1.1.85). Genes: leuB (Mame_02239, A0A1U9Z1K3)
  (2R,3S)-3-isopropylmalate + NAD(+) = 4-methyl-2-oxopentanoate + CO2 + NADH [RHEA:32271]
